Pathway: Biosynthesis of various other secondary metabolites - Streptomyces californicus
KEGG pathway scal00997
Organism: Streptomyces californicus (Prokaryotes > Bacteria > Actinomycetota > Streptomyces)
The steps and any description are KEGG's general ones. This genome's genes are matched to them by orthology.
Only part of this genome's gene assignments is listed here.
Class: Metabolism > Biosynthesis of other secondary metabolites

Reactions
Dimethylallyl diphosphate + Isopentenyl diphosphate <=> Diphosphate + Geranyl diphosphate (R01658, EC 2.5.1.1). Catalysed by geranylgeranyl diphosphate synthase, type I: I6J39_04405, I6J39_24380, I6J39_31400, I6J39_32790.
Geranyl diphosphate + Isopentenyl diphosphate <=> Diphosphate + trans,trans-Farnesyl diphosphate (R02003, EC 2.5.1.10). Catalysed by geranylgeranyl diphosphate synthase, type I: I6J39_04405, I6J39_24380, I6J39_31400, I6J39_32790.
trans,trans-Farnesyl diphosphate + Isopentenyl diphosphate <=> Diphosphate + Geranylgeranyl diphosphate (R02061, EC 2.5.1.29). Catalysed by geranylgeranyl diphosphate synthase, type I: I6J39_04405, I6J39_24380, I6J39_31400, I6J39_32790.
